UDP-alpha-D-xylose biosynthesis in Nocardia bhagyanarayanae

Class: Nucleotide-sugar biosynthesis. Proteins placed by automatic annotation (unreviewed entries).

Other members. Genes: FB390_2892 (A0A543FBM2)
